Cyanoamino acid metabolism in Mordavella sp. Marseille-P3756 (metagenomic species pangenome msp_0524)
Subsystem of Gut microbiome atlas model msp_0524, a genome-scale metabolic model of Mordavella sp. Marseille-P3756 (metagenomic species pangenome msp_0524). It holds 5 reactions.
The model file names no subsystems; reactions are grouped by the subsystem or pathway that their identifiers have in BiGG, VMH, KEGG or MetaCyc, so a group may be only a fragment of its pathway.

1. gamma-Amino-gamma-cyanobutanoate aminohydrolase (rxn01377), EC 3.5.5.1
   NH3 + L-Glutamate -> 2 H2O + H+ + 4-Amino-4-cyanobutanoic acid  (cytosol)

2. amygdalin beta-glucosidase (rxn02139), EC 3.2.1.117
   H2O + (R)-Amygdalin -> D-Glucose + (R)-Prunasin  (cytosol)

3. (R)-Prunasin beta-D-glucohydrolase (rxn01860), EC 3.2.1.118
   H2O + (R)-Prunasin -> D-Glucose + Mandelonitrile  (cytosol)

4. alpha-Aminopropiononitrile aminohydrolase (rxn02525), EC 3.5.5.1
   NH3 + Alanine -> 2 H2O + H+ + alpha-Aminopropiononitrile  (cytosol)

5. nitrilase (rxn09519), EC 3.5.5.1
   NH3 + L-Alanine -> 2 H2O + H+ + alpha-Aminopropiononitrile  (cytosol)